# Histidine metabolism - Selenomonas ruminantium subsp. lactilytica
KEGG pathway sri00340
Organism: Selenomonas ruminantium subsp. lactilytica (Prokaryotes > Bacteria > other Bacillota > Selenomonas)
Projected from a reference pathway through KEGG orthologs, so not all of it need apply to this organism.
Class: Metabolism > Amino acid metabolism

Histidine biosynthesis, PRPP => histidine (module M00026, complete in this genome)
1. 5-Phospho-alpha-D-ribose 1-diphosphate <=> 1-(5-Phospho-D-ribosyl)-ATP. 1-(5-Phospho-D-ribosyl)-ATP + Diphosphate <=> ATP + 5-Phospho-alpha-D-ribose 1-diphosphate (R01071, EC 2.4.2.17). Catalysed by ATP phosphoribosyltransferase: hisG (SELR_15170); ATP phosphoribosyltransferase regulatory subunit: hisZ (SELR_15190).
2. 1-(5-Phospho-D-ribosyl)-ATP => Phosphoribosyl-AMP. 1-(5-Phospho-D-ribosyl)-ATP + H2O <=> Phosphoribosyl-AMP + Diphosphate (R04035, EC 3.6.1.31). Catalysed by phosphoribosyl-AMP cyclohydrolase / phosphoribosyl-ATP pyrophosphohydrolase: hisIE (SELR_15780).
3. Phosphoribosyl-AMP => 5-(5-Phospho-D-ribosylaminoformimino)-1-(5-phosphoribosyl)-imidazole-4-carboxamide. Phosphoribosyl-AMP + H2O <=> 5-(5-Phospho-D-ribosylaminoformimino)-1-(5-phosphoribosyl)-imidazole-4-carboxamide (R04037, EC 3.5.4.19). Catalysed by phosphoribosyl-AMP cyclohydrolase / phosphoribosyl-ATP pyrophosphohydrolase: hisIE.
4. 5-(5-Phospho-D-ribosylaminoformimino)-1-(5-phosphoribosyl)-imidazole-4-carboxamide <=> N-(5'-Phospho-D-1'-ribulosylformimino)-5-amino-1-(5''-phospho-D-ribosyl)-4-imidazolecarboxamide (R04640, EC 5.3.1.16). Catalysed by phosphoribosylformimino-5-aminoimidazole carboxamide ribotide isomerase: hisA (SELR_15120).
5. N-(5'-Phospho-D-1'-ribulosylformimino)-5-amino-1-(5''-phospho-D-ribosyl)-4-imidazolecarboxamide => D-erythro-1-(Imidazol-4-yl)glycerol 3-phosphate. N-(5'-Phospho-D-1'-ribulosylformimino)-5-amino-1-(5''-phospho-D-ribosyl)-4-imidazolecarboxamide + L-Glutamine <=> D-erythro-1-(Imidazol-4-yl)glycerol 3-phosphate + 1-(5'-Phosphoribosyl)-5-amino-4-imidazolecarboxamide + L-Glutamate (R04558, EC 4.3.2.10). Catalysed by imidazole glycerol-phosphate synthase subunit HisF: hisF (SELR_15790); imidazole glycerol-phosphate synthase subunit HisH: hisH (SELR_15130).
6. D-erythro-1-(Imidazol-4-yl)glycerol 3-phosphate => 3-(Imidazol-4-yl)-2-oxopropyl phosphate. D-erythro-1-(Imidazol-4-yl)glycerol 3-phosphate <=> 3-(Imidazol-4-yl)-2-oxopropyl phosphate + H2O (R03457, EC 4.2.1.19). Catalysed by imidazoleglycerol-phosphate dehydratase: hisB (SELR_15140).
7. 3-(Imidazol-4-yl)-2-oxopropyl phosphate <=> L-Histidinol phosphate. L-Histidinol phosphate + 2-Oxoglutarate <=> 3-(Imidazol-4-yl)-2-oxopropyl phosphate + L-Glutamate (R03243, EC 2.6.1.9). Catalysed by histidinol-phosphate aminotransferase: hisC (SELR_15150), hisC (SELR_pSRC102500).
8. L-Histidinol phosphate => L-Histidinol. L-Histidinol phosphate + H2O <=> L-Histidinol + Orthophosphate (R03013, EC 3.1.3.15). Catalysed by histidinol-phosphatase (PHP family): hisJ (SELR_24820), hisJ (SELR_25510), SELR_pSRC200380.
9. L-Histidinol => L-Histidinal. L-Histidinol + NAD+ <=> L-Histidinal + NADH + H+ (R03012, EC 1.1.1.23). Catalysed by histidinol dehydrogenase: hisD (SELR_15160).
10. L-Histidinal => L-Histidine. L-Histidinal + H2O + NAD+ <=> L-Histidine + NADH + H+ (R01163, EC 1.1.1.23). Catalysed by histidinol dehydrogenase: hisD.

Compounds on the reference map, across all species
L-Glutamate; 2-Oxoglutarate; L-Aspartate; 5-Phospho-alpha-D-ribose 1-diphosphate; L-Histidine; Carnosine; Histamine; N-Formimino-L-glutamate; Urocanate; L-Histidinol; N-Formyl-L-aspartate; N-Formyl-L-glutamate; L-Histidinol phosphate; N(pi)-Methyl-L-histidine; beta-Alanyl-N(pi)-methyl-L-histidine; 3-(Imidazol-4-yl)-2-oxopropyl phosphate; L-Histidinal; 1-(5-Phospho-D-ribosyl)-ATP; Phosphoribosyl-AMP; Imidazole-4-acetate; Imidazol-5-yl-pyruvate; N-Formimino-L-aspartate; 4-Imidazolone-5-propanoate; 1-(5-Phosphoribosyl)imidazole-4-acetate; D-erythro-1-(Imidazol-4-yl)glycerol 3-phosphate; 1-(5'-Phosphoribosyl)-5-amino-4-imidazolecarboxamide; 5-(5-Phospho-D-ribosylaminoformimino)-1-(5-phosphoribosyl)-imidazole-4-carboxamide; N-(5'-Phospho-D-1'-ribulosylformimino)-5-amino-1-(5''-phospho-D-ribosyl)-4-imidazolecarboxamide; N-Methylhistamine; Imidazole-4-acetaldehyde; (1-Ribosylimidazole)-4-acetate; 4-Imidazolone-5-acetate; 4-(beta-Acetylaminoethyl)imidazole; Hydantoin-5-propionate; Imidazole lactate; Ergothioneine; Thiourocanic acid; 4-Oxoglutaramate; Hercynine; Methylimidazole acetaldehyde; Methylimidazoleacetic acid; N-Carbamyl-L-glutamate; Isoglutamine; Formylisoglutamine; Dihydrourocanate; S-(Hercyn-2-yl)-L-cysteine S-oxide; gamma-L-Glutamyl-S-(hercyn-2-yl)-L-cysteine S-oxide

Modules complete in this genome
Histidine biosynthesis, PRPP => histidine (M00026)

Related pathways
Pentose phosphate pathway; Purine metabolism; Alanine, aspartate and glutamate metabolism
